Organism: Camelimonas lactis. Proteins placed by automatic annotation (unreviewed entries).

Sub-pathway: UDP-N-acetyl-alpha-D-glucosamine from N-acetyl-alpha-D-glucosamine 1-phosphate
Step 1 of 1: UDP-N-acetylglucosamine diphosphorylase (EC 2.7.7.23); glucosamine-1-phosphate N-acetyltransferase (EC 2.3.1.157). Genes: glmU (EV666_1148, A0A4R2GM27)
  N-acetyl-alpha-D-glucosamine 1-phosphate + UTP + H(+) = UDP-N-acetyl-alpha-D-glucosamine + diphosphate [RHEA:13509]
  alpha-D-glucosamine 1-phosphate + acetyl-CoA = N-acetyl-alpha-D-glucosamine 1-phosphate + CoA + H(+) [RHEA:13725]

Pathway: UDP-N-acetyl-alpha-D-glucosamine biosynthesis (nucleotide-sugar biosynthesis) in Camelimonas lactis.
